Alpha-ribazole biosynthesis in Notoacmeibacter marinus

Class: Nucleoside biosynthesis. Proteins placed by automatic annotation (unreviewed entries).

Sub-pathway: alpha-ribazole from 5,6-dimethylbenzimidazole
Step 1 of 2: nicotinate-nucleotide--dimethylbenzimidazole phosphoribosyltransferase (EC 2.4.2.21). Genes: cobT (B7H23_10195, A0A231UX00), B7H23_09150 (A0A231UY98)
  5,6-dimethylbenzimidazole + nicotinate beta-D-ribonucleotide = alpha-ribazole 5'-phosphate + nicotinate + H(+) [RHEA:11196]
